EMBL GEMs Ruania albidiflava DSM 18029: Lysine metabolism
Organism: Ruania albidiflava DSM 18029
6 reactions and 3 genes.
The model file names no subsystems; reactions are grouped by the subsystem or pathway that their identifiers have in BiGG, VMH, KEGG or MetaCyc, so a group may be only a fragment of its pathway.

reaction | equation | compartment | EC | gene rule | PMID
Lysine oxygenase | L-Lysine + O2 → CO2 + H+ + H2O + 5-Aminopentanamide | cytosol | 1.13.12.2 | - | -
APENTAMAH | H2O + 5-Aminopentanamide → 5-Aminopentanoate + Ammonia | cytosol | 3.5.1.30 | - | -
5-aminopentanoate:2-oxoglutarate aminotransferase | 2-Oxoglutarate + 5-Aminopentanoate ⇌ L-Glutamate + 5-Oxopentanoate | cytosol | 2.6.1.48 | WP_022916302.1 | -
Glutarate-semialdehyde:NAD+ oxidoreductase | H2O + NAD+ + 5-Oxopentanoate → 2 H+ + NADH + Glutarate | cytosol | 1.2.1.20 | WP_022916303.1 or WP_022917002.1 | -
Glutaryl-CoA synthetase | ATP + CoA + Glutarate → ADP + Phosphate + Glutaryl-CoA | cytosol | 6.2.1.6 | - | -
Glutaryl-CoA dehydrogenase (citosol) | FAD + H+ + Glutaryl-CoA → Crotonoyl-CoA + CO2 + FADH2 | cytosol | 1.3.99.7 | - | -